Proline degradation in Schleiferilactobacillus harbinensis NSMJ42

Genome GCF_008694105.1 (Bacilli); 1 of 2 orthologous groups present.

- AdhE, Succinate-semialdehyde dehydrogenase (COG1012; EC 1.2.1.16): FMM01_RS05885 (WP_027828493.1, 872 aa), FMM01_RS08795 (WP_150392258.1, 476 aa), FMM01_RS09600 (WP_150392362.1, 457 aa)
Not found in this genome: PutA (COG0506)
